Tetrahydrofolate interconversion in Mobiluncus porci

Class: One-carbon metabolism. Proteins placed by automatic annotation (unreviewed entries).

Member: glycine hydroxymethyltransferase (EC 2.1.2.1). Genes: glyA (FYJ63_09840, A0A7K0K4Y7)
  (6R)-5,10-methylene-5,6,7,8-tetrahydrofolate + glycine + H2O = (6S)-5,6,7,8-tetrahydrofolate + L-serine [RHEA:15481]
Member: methylenetetrahydrofolate reductase (NADH) (EC 1.5.1.54); methylenetetrahydrofolate reductase [NAD(P)H] (EC 1.5.1.20). Genes: FYJ63_06445 (A0A7K0K382)
  (6S)-5-methyl-5,6,7,8-tetrahydrofolate + NAD(+) = (6R)-5,10-methylene-5,6,7,8-tetrahydrofolate + NADH + H(+) [RHEA:19821]
Member: methenyltetrahydrofolate cyclohydrolase (EC 3.5.4.9); methylenetetrahydrofolate dehydrogenase (NADP(+)) (EC 1.5.1.5). Genes: folD (FYJ63_09835, A0A7K0K667)
  (6R)-5,10-methenyltetrahydrofolate + H2O = (6R)-10-formyltetrahydrofolate + H(+) [RHEA:23700]
  (6R)-5,10-methylene-5,6,7,8-tetrahydrofolate + NADP(+) = (6R)-5,10-methenyltetrahydrofolate + NADPH [RHEA:22812]
